Novobiocin biosynthesis - Hippea maritima
KEGG pathway hmr00401
Organism: Hippea maritima (Prokaryotes > Bacteria > Campylobacterota > Hippea)
Genes are placed on KEGG's reference pathway by orthology. The organism may not use every step.
Class: Metabolism > Biosynthesis of other secondary metabolites

Reactions
- L-Tyrosine <=> 3-(4-Hydroxyphenyl)pyruvate. L-Tyrosine + 2-Oxoglutarate <=> 3-(4-Hydroxyphenyl)pyruvate + L-Glutamate (R00734, EC 2.6.1.1, 2.6.1.9). Catalysed by aspartate aminotransferase: Hipma_1397, Hipma_1025, Hipma_1527; histidinol-phosphate aminotransferase: Hipma_1045.
